Upstream protein: Cenpwl1
Organism: Rattus norvegicus (translated from human by orthology)
Modification: phosphorylation
Evidence: text mining, prediction, high-throughput screens or automatic expansion of pathway diagrams; not curated as such by hand; the effect may be indirect

Proteins and sites reported downstream:
Ctnnb1: Ser33 [REACH; PMID 30968157]; Ser37 [REACH; PMID 30968157]